EMBL GEMs Halioglobus pacificus RR3 57: Transport, Inner Membrane
Organism: Halioglobus pacificus RR3 57
117 reactions and 33 genes.
The model file names no subsystems; reactions are grouped by the subsystem or pathway that their identifiers have in BiGG, VMH, KEGG or MetaCyc, so a group may be only a fragment of its pathway.

- 2-Acyl-sn-glycero-3-phosphoethanolamine (n-C12:0) [periplasm] -> 2-Acyl-sn-glycero-3-phosphoethanolamine (n-C12:0) [cytosol]. 2-Acyl-sn-glycero-3-phosphoethanolamine (n-C12:0) transporter via facilitated diffusion (periplasm), no gene assigned.
- 2-Acyl-sn-glycero-3-phosphoethanolamine (n-C14:0) [periplasm] -> 2-Acyl-sn-glycero-3-phosphoethanolamine (n-C14:0) [cytosol]. 2-Acyl-sn-glycero-3-phosphoethanolamine (n-C14:0) transporter via facilitated diffusion (periplasm), no gene assigned.
- 2-Acyl-sn-glycero-3-phosphoethanolamine (n-C14:1) [periplasm] -> 2-Acyl-sn-glycero-3-phosphoethanolamine (n-C14:1) [cytosol]. 2-Acyl-sn-glycero-3-phosphoethanolamine (n-C14:1) transporter via facilitated diffusion (periplasm), no gene assigned.
- 2-Acyl-sn-glycero-3-phosphoethanolamine (n-C16:0) [periplasm] -> 2-Acyl-sn-glycero-3-phosphoethanolamine (n-C16:0) [cytosol]. 2-Acyl-sn-glycero-3-phosphoethanolamine (n-C16:0) transporter via facilitated diffusion (periplasm), no gene assigned.
- 2-Acyl-sn-glycero-3-phosphoethanolamine (n-C16:1) [periplasm] -> 2-Acyl-sn-glycero-3-phosphoethanolamine (n-C16:1) [cytosol]. 2-Acyl-sn-glycero-3-phosphoethanolamine (n-C16:1) transporter via facilitated diffusion (periplasm), no gene assigned.
- 2-Acyl-sn-glycero-3-phosphoethanolamine (n-C18:0) [periplasm] -> 2-Acyl-sn-glycero-3-phosphoethanolamine (n-C18:0) [cytosol]. 2-Acyl-sn-glycero-3-phosphoethanolamine (n-C18:0) transporter via facilitated diffusion (periplasm), no gene assigned.
- 2-Acyl-sn-glycero-3-phosphoethanolamine (n-C18:1) [periplasm] -> 2-Acyl-sn-glycero-3-phosphoethanolamine (n-C18:1) [cytosol]. 2-Acyl-sn-glycero-3-phosphoethanolamine (n-C18:1) transporter via facilitated diffusion (periplasm), no gene assigned.
- 2-Acyl-sn-glycero-3-phosphoglycerol (n-C12:0) [periplasm] -> 2-Acyl-sn-glycero-3-phosphoglycerol (n-C12:0) [cytosol]. 2-Acyl-sn-glycero-3-phosphoglycerol (n-C12:0) transporter via facilitated diffusion (periplasm), no gene assigned.
- 2-Acyl-sn-glycero-3-phosphoglycerol (n-C14:0) [periplasm] -> 2-Acyl-sn-glycero-3-phosphoglycerol (n-C14:0) [cytosol]. 2-Acyl-sn-glycero-3-phosphoglycerol (n-C14:0) transporter via facilitated diffusion (periplasm), no gene assigned.
- 2-Acyl-sn-glycero-3-phosphoglycerol (n-C14:1) [periplasm] -> 2-Acyl-sn-glycero-3-phosphoglycerol (n-C14:1) [cytosol]. 2-Acyl-sn-glycero-3-phosphoglycerol (n-C14:1) transporter via facilitated diffusion (periplasm), no gene assigned.
- 2-Acyl-sn-glycero-3-phosphoglycerol (n-C16:0) [periplasm] -> 2-Acyl-sn-glycero-3-phosphoglycerol (n-C16:0) [cytosol]. 2-Acyl-sn-glycero-3-phosphoglycerol (n-C16:0) transporter via facilitated diffusion (periplasm), no gene assigned.
- 2-Acyl-sn-glycero-3-phosphoglycerol (n-C16:1) [periplasm] -> 2-Acyl-sn-glycero-3-phosphoglycerol (n-C16:1) [cytosol]. 2-Acyl-sn-glycero-3-phosphoglycerol (n-C16:1) transporter via facilitated diffusion (periplasm), no gene assigned.
- 2-Acyl-sn-glycero-3-phosphoglycerol (n-C18:0) [periplasm] -> 2-Acyl-sn-glycero-3-phosphoglycerol (n-C18:0) [cytosol]. 2-Acyl-sn-glycero-3-phosphoglycerol (n-C18:0) transporter via facilitated diffusion (periplasm), no gene assigned.
- 2-Acyl-sn-glycero-3-phosphoglycerol (n-C18:1) [periplasm] -> 2-Acyl-sn-glycero-3-phosphoglycerol (n-C18:1) [cytosol]. 2-Acyl-sn-glycero-3-phosphoglycerol (n-C18:1) transporter via facilitated diffusion (periplasm), no gene assigned.
- H+ [periplasm] + 2-Dehydro-D-gluconate [periplasm] -> H+ [cytosol] + 2-Dehydro-D-gluconate [cytosol]. 2DHGLCNkt tpp, no gene assigned.
- H+ [periplasm] + 3-Methylbutanoic acid [periplasm] -> H+ [cytosol] + 3-Methylbutanoic acid [cytosol]. H+/Isovalerate symport (periplasm), encoded by WP_076000621.1.
- Sodium [periplasm] + 3-Methylbutanoic acid [periplasm] -> Sodium [cytosol] + 3-Methylbutanoic acid [cytosol]. Na+/Isovalerate symport (periplasm), encoded by WP_076000621.1.
- H+ [periplasm] + 4-Hydroxyphenylacetate [periplasm] -> H+ [cytosol] + 4-Hydroxyphenylacetate [cytosol]. 4 hydroxyphenylacetate transport in via proton symport periplasm, encoded by WP_076002033.1.
- Acetate [periplasm] + H+ [periplasm] <-> Acetate [cytosol] + H+ [cytosol]. Acetate reversible transport via proton symport (periplasm), encoded by WP_076000621.1.
- Acetate [periplasm] + Sodium [periplasm] <-> Acetate [cytosol] + Sodium [cytosol]. Na+/Acetate symport (periplasm), encoded by WP_076000621.1.
- L-Arabinose [periplasm] + H+ [periplasm] <-> L-Arabinose [cytosol] + H+ [cytosol]. L-arabinose transport via proton symport (periplasm), encoded by WP_075998799.1.
- L-Asparagine [periplasm] + H+ [periplasm] <-> L-Asparagine [cytosol] + H+ [cytosol]. L-asparagine reversible transport via proton symport (periplasm), no gene assigned.
- L-Aspartate [periplasm] + H+ [periplasm] -> L-Aspartate [cytosol] + H+ [cytosol]. L-aspartate transport in via proton symport (periplasm), encoded by WP_075998279.1.
- H+ [periplasm] + Butanol [periplasm] <-> H+ [cytosol] + Butanol [cytosol]. Butanol transport via proton symport (periplasm), no gene assigned.
- Butyrate (n-C4:0) [periplasm] + H+ [periplasm] <-> Butyrate (n-C4:0) [cytosol] + H+ [cytosol]. Butyrate transport via proton symport, reversible (periplasm), encoded by WP_076000621.1.
- Butyrate (n-C4:0) [periplasm] + Sodium [periplasm] -> Butyrate (n-C4:0) [cytosol] + Sodium [cytosol]. Butyrate transport via sodium symport (periplasm), encoded by WP_076000621.1.
- H+ [periplasm] + Benzyl alcohol [periplasm] -> H+ [cytosol] + Benzyl alcohol [cytosol]. Benzyl alcohol transport in via proton symport (periplasm), no gene assigned.
- ATP [cytosol] + H2O [cytosol] + Calcium [periplasm] -> ADP [cytosol] + Calcium [cytosol] + H+ [cytosol] + Phosphate [cytosol]. Calcium transport via ABC system (periplasm) (EC 3.6.3.8), encoded by WP_076001713.1.
- Cadmium [cytosol] + H+ [periplasm] + Potassium [periplasm] -> H+ [cytosol] + Potassium [cytosol] + Cadmium [periplasm]. Cadmium (Cd+2) transport out via proton antiport (periplasm), encoded by WP_075998498.1 and WP_075998499.1 and WP_076002042.1 and WP_084179965.1.
- Choline [periplasm] + H+ [periplasm] -> Choline [cytosol] + H+ [cytosol]. Choline transport via proton symport (periplasm), encoded by WP_075999508.1.
- Phosphoenolpyruvate [cytosol] + N,N'-diacetylchitobiose [periplasm] -> Diacetylchitobiose-6-phosphate [cytosol] + Pyruvate [cytosol]. Chitobiose transport via PEP:Pyr PTS (periplasm), encoded by WP_075999911.1.
- H+ [periplasm] + Pyruvate [periplasm] <-> H+ [cytosol] + Pyruvate [cytosol]. Pyruvate reversible transport via proton symport (periplasm), encoded by WP_076000621.1.
- CO2 [periplasm] <-> CO2 [cytosol]. CO2 transporter via diffusion (periplasm), spontaneous (no gene).
- Co2+ [cytosol] + H+ [periplasm] + Potassium [periplasm] -> H+ [cytosol] + Potassium [cytosol] + Co2+ [periplasm]. Cobalt transport out via proton antiporter (periplasm), encoded by WP_075998498.1 and WP_075998499.1 and WP_076002042.1 and WP_084179965.1.
- L-Cysteine [cytosol] -> L-Cysteine [periplasm]. L-cysteine export via facilitated transport, encoded by WP_075999618.1.
- D-Alanine [periplasm] + H+ [periplasm] -> D-Alanine [cytosol] + H+ [cytosol]. D-alanine transport in via proton symport (periplasm), no gene assigned.
- Ethanolamine [periplasm] + H+ [periplasm] -> Ethanolamine [cytosol] + H+ [cytosol]. Ethanolamine transport in via proton symport, no gene assigned.
- Ethanol [periplasm] <-> Ethanol [cytosol]. Ethanol reversible transport via diffusion (periplasm), spontaneous (no gene).
- ATP [cytosol] + CoA [cytosol] + H+ [periplasm] + Isobutyrate [periplasm] -> AMP [cytosol] + H+ [cytosol] + Diphosphate [cytosol] + Isobutyryl-CoA [cytosol]. Fatty-acid--CoA ligase (isobutanoate transport via vectoral Co-A coupling), encoded by WP_075999463.1.
- ATP [cytosol] + CoA [cytosol] + Butyrate (n-C4:0) [periplasm] + H+ [periplasm] -> AMP [cytosol] + Butanoyl-CoA [cytosol] + H+ [cytosol] + Diphosphate [cytosol]. Fatty-acid--CoA ligase (butanoate transport via vectoral Co-A coupling), encoded by WP_075999463.1.
- ATP [cytosol] + CoA [cytosol] + H+ [periplasm] + 3-Methylbutanoic acid [periplasm] -> AMP [cytosol] + H+ [cytosol] + Diphosphate [cytosol] + Isovaleryl-CoA [cytosol]. Fatty-acid--CoA ligase (isovalerate transport via vectoral Co-A coupling), encoded by WP_075999463.1.
- GTP [cytosol] + H2O [cytosol] + Fe3+ [periplasm] -> Fe3+ [cytosol] + GDP [cytosol] + H+ [cytosol] + Phosphate [cytosol]. Iron (III) transport via ABC system (GTP) (periplasm), encoded by WP_075998716.1.
- ATP [cytosol] + Enterochelin [cytosol] + H2O [cytosol] -> ADP [cytosol] + H+ [cytosol] + Phosphate [cytosol] + Enterochelin [periplasm]. Enterochelin transport2 via ABC system periplasm, encoded by WP_076000171.1.
- ATP [cytosol] + H2O [cytosol] + Sn-Glycero-3-phosphocholine [periplasm] -> ADP [cytosol] + Sn-Glycero-3-phosphocholine [cytosol] + H+ [cytosol] + Phosphate [cytosol]. Sn-glycerol-3-phosphocholine transport via ABC system (periplasm), no gene assigned.
- ATP [cytosol] + H2O [cytosol] + Sn-Glycero-3-phospho-1-inositol [periplasm] -> ADP [cytosol] + Sn-Glycero-3-phospho-1-inositol [cytosol] + H+ [cytosol] + Phosphate [cytosol]. Sn-glycerol-3-phosphoethanolamine transport via ABC system (periplasm), no gene assigned.
- ATP [cytosol] + H2O [cytosol] + Glycerophosphoserine [periplasm] -> ADP [cytosol] + Glycerophosphoserine [cytosol] + H+ [cytosol] + Phosphate [cytosol]. Sn-glycerol-3-phosphoserine transport via ABC system (periplasm), no gene assigned.
- D-Galacturonate [periplasm] + H+ [periplasm] <-> D-Galacturonate [cytosol] + H+ [cytosol]. D-galacturonate transport via proton symport, reversible (periplasm), encoded by WP_084180018.1.
- D-Gluconate [periplasm] + H+ [periplasm] <-> D-Gluconate [cytosol] + H+ [cytosol]. D-gluconate transport via proton symport, reversible (periplasm), no gene assigned.
- D-Glucuronate [periplasm] + H+ [periplasm] <-> D-Glucuronate [cytosol] + H+ [cytosol]. D-glucuronate transport via proton symport, reversible (periplasm), encoded by WP_084180018.1.
- L-Glutamate [periplasm] + H+ [periplasm] <-> L-Glutamate [cytosol] + H+ [cytosol]. L-glutamate transport via proton symport, reversible (periplasm), encoded by WP_075998279.1.
- L-Glutamate [periplasm] + Sodium [periplasm] -> L-Glutamate [cytosol] + Sodium [cytosol]. Na+/glutamate symport (periplasm), encoded by WP_075999978.1.
- ATP [cytosol] + H2O [cytosol] + Glycerol 3-phosphate [periplasm] -> ADP [cytosol] + Glycerol 3-phosphate [cytosol] + H+ [cytosol] + Phosphate [cytosol]. Sn-Glycerol 3-phosphate transport via ABC system (periplasm) (EC 3.6.3.20), no gene assigned.
- Glycerol [cytosol] <-> Glycerol [periplasm]. Glycerol transport via channel (periplasm), spontaneous (no gene).
- H2O [periplasm] <-> H2O [cytosol]. H2O transport via diffusion (periplasm), encoded by WP_075998648.1 (can also be spontaneous).
- Hydrogen sulfide [cytosol] -> Hydrogen sulfide [periplasm]. H2s transport (periplasm), spontaneous (no gene).
- H2 [periplasm] <-> H2 [cytosol]. Hydrogen transport diffusion (periplasm), spontaneous (no gene).
- H+ [periplasm] + Hexanoate (n-C6:0) [periplasm] <-> H+ [cytosol] + Hexanoate (n-C6:0) [cytosol]. Hexanoate transport via proton symport, reversible (periplasm), no gene assigned.
- H+ [periplasm] + L-Histidine [periplasm] <-> H+ [cytosol] + L-Histidine [cytosol]. L-histidine reversible transport via proton symport (periplasm), encoded by WP_076000045.1.
- Hypoxanthine [periplasm] <-> Hypoxanthine [cytosol]. Hypoxanthine transport (periplasm), no gene assigned.
- Myo-Inositol [periplasm] + Sodium [periplasm] -> Myo-Inositol [cytosol] + Sodium [cytosol]. Na+/myo-inositol symporter (periplasm), no gene assigned.
- ATP [cytosol] + H2O [cytosol] + KDO(2)-lipid IV(A) [cytosol] -> ADP [cytosol] + H+ [cytosol] + Phosphate [cytosol] + KDO(2)-lipid IV(A) [periplasm]. KDO(2)-lipid IV A transport via ABC system (periplasm), encoded by WP_075999278.1 or WP_075999873.1 or WP_076000171.1.
- L-alanine-L-glutamate [periplasm] + H+ [periplasm] -> L-alanine-L-glutamate [cytosol] + H+ [cytosol]. L-alanyl-L-glutamate transport in via proton symport (periplasm), encoded by WP_076001701.1.
- L-Lysine [cytosol] + H+ [periplasm] -> H+ [cytosol] + L-Lysine [periplasm]. L-lysine transport out via proton antiport (cytoplasm to periplasm), encoded by WP_076000783.1.
- Methanol [periplasm] <-> Methanol [cytosol]. Methanol reversible transport via diffusion (periplasm), spontaneous (no gene).
- ATP [cytosol] + H2O [cytosol] + Methanesulfonate [periplasm] -> ADP [cytosol] + H+ [cytosol] + Methanesulfonate [cytosol] + Phosphate [cytosol]. Methanesulfonate transport via ABC system (periplasm), no gene assigned.
- Nickel [cytosol] + H+ [periplasm] + Potassium [periplasm] -> H+ [cytosol] + Potassium [cytosol] + Nickel [periplasm]. Nickel transport out via antiport (periplasm), encoded by WP_075998498.1 and WP_075998499.1 and WP_076002042.1 and WP_084179965.1.
- H+ [periplasm] + Nitrate [periplasm] -> H+ [cytosol] + Nitrate [cytosol]. Nitrate transport in via proton symport (periplasm), encoded by WP_075999607.1.
- Formate [cytosol] + Oxalate [periplasm] <-> Oxalate [cytosol] + Formate [periplasm]. Oxalate:Formate antiporter (periplasm), encoded by WP_075998469.1.
- ATP [cytosol] + H2O [cytosol] + 1,2-didodecanoyl-sn-glycerol 3-phosphate [cytosol] -> ADP [cytosol] + H+ [cytosol] + Phosphate [cytosol] + 1,2-didodecanoyl-sn-glycerol 3-phosphate [periplasm]. Phosphatidate transport via ABC system (n-C12:0, periplasm), encoded by WP_075999278.1 or WP_075999873.1 or WP_076000171.1.
- ATP [cytosol] + H2O [cytosol] + 1,2-ditetradecanoyl-sn-glycerol 3-phosphate [cytosol] -> ADP [cytosol] + H+ [cytosol] + Phosphate [cytosol] + 1,2-ditetradecanoyl-sn-glycerol 3-phosphate [periplasm]. Phosphatidate transport via ABC system (n-C14:0, periplasm), encoded by WP_075999278.1 or WP_075999873.1 or WP_076000171.1.
- ATP [cytosol] + H2O [cytosol] + 1,2-ditetradec-7-enoyl-sn-glycerol 3-phosphate [cytosol] -> ADP [cytosol] + H+ [cytosol] + Phosphate [cytosol] + 1,2-ditetradec-7-enoyl-sn-glycerol 3-phosphate [periplasm]. Phosphatidate transport via ABC system (n-C14:1, periplasm), encoded by WP_075999278.1 or WP_075999873.1 or WP_076000171.1.
- ATP [cytosol] + H2O [cytosol] + 1,2-dihexadecanoyl-sn-glycerol 3-phosphate [cytosol] -> ADP [cytosol] + H+ [cytosol] + Phosphate [cytosol] + 1,2-dihexadecanoyl-sn-glycerol 3-phosphate [periplasm]. Phosphatidate transport via ABC system (n-C16:0, periplasm), encoded by WP_075999278.1 or WP_075999873.1 or WP_076000171.1.
- ATP [cytosol] + H2O [cytosol] + 1,2-dihexadec-9-enoyl-sn-glycerol 3-phosphate [cytosol] -> ADP [cytosol] + H+ [cytosol] + Phosphate [cytosol] + 1,2-dihexadec-9-enoyl-sn-glycerol 3-phosphate [periplasm]. Phosphatidate transport via ABC system (n-C16:1, periplasm), encoded by WP_075999278.1 or WP_075999873.1 or WP_076000171.1.
- ATP [cytosol] + H2O [cytosol] + 1,2-dioctadecanoyl-sn-glycerol 3-phosphate [cytosol] -> ADP [cytosol] + H+ [cytosol] + Phosphate [cytosol] + 1,2-dioctadecanoyl-sn-glycerol 3-phosphate [periplasm]. Phosphatidate transport via ABC system (n-C18:0, periplasm), encoded by WP_075999278.1 or WP_075999873.1 or WP_076000171.1.
- ATP [cytosol] + H2O [cytosol] + 1,2-dioctadec-11-enoyl-sn-glycerol 3-phosphate [cytosol] -> ADP [cytosol] + H+ [cytosol] + Phosphate [cytosol] + 1,2-dioctadec-11-enoyl-sn-glycerol 3-phosphate [periplasm]. Phosphatidate transport via ABC system (n-C18:1, periplasm), encoded by WP_075999278.1 or WP_075999873.1 or WP_076000171.1.
- ATP [cytosol] + H2O [cytosol] + Phosphatidylethanolamine (didodecanoyl, n-C12:0) [cytosol] -> ADP [cytosol] + H+ [cytosol] + Phosphate [cytosol] + Phosphatidylethanolamine (didodecanoyl, n-C12:0) [periplasm]. Phosphatidylethanolamine transport via ABC system (n-C12:0, periplasm), encoded by WP_075999278.1 or WP_075999873.1 or WP_076000171.1 or WP_076002377.1.
- ATP [cytosol] + H2O [cytosol] + Phosphatidylethanolamine (ditetradecanoyl, n-C14:0) [cytosol] -> ADP [cytosol] + H+ [cytosol] + Phosphate [cytosol] + Phosphatidylethanolamine (ditetradecanoyl, n-C14:0) [periplasm]. Phosphatidylethanolamine transport via ABC system (n-C14:0, periplasm), encoded by WP_075999278.1 or WP_075999873.1 or WP_076000171.1.
- ATP [cytosol] + H2O [cytosol] + Phosphatidylethanolamine (ditetradec-7-enoyl, n-C14:1) [cytosol] -> ADP [cytosol] + H+ [cytosol] + Phosphate [cytosol] + Phosphatidylethanolamine (ditetradec-7-enoyl, n-C14:1) [periplasm]. Phosphatidylethanolamine transport via ABC system (n-C14:1, periplasm), encoded by WP_075999278.1 or WP_075999873.1 or WP_076000171.1.
- ATP [cytosol] + H2O [cytosol] + Phosphatidylethanolamine (dihexadecanoyl, n-C16:0) [cytosol] -> ADP [cytosol] + H+ [cytosol] + Phosphate [cytosol] + Phosphatidylethanolamine (dihexadecanoyl, n-C16:0) [periplasm]. Phosphatidylethanolamine transport via ABC system (n-C16:0, periplasm), encoded by WP_075999278.1 or WP_075999873.1 or WP_076000171.1 or WP_076002377.1.
- ATP [cytosol] + H2O [cytosol] + Phosphatidylethanolamine (dihexadec-9enoyl, n-C16:1) [cytosol] -> ADP [cytosol] + H+ [cytosol] + Phosphate [cytosol] + Phosphatidylethanolamine (dihexadec-9enoyl, n-C16:1) [periplasm]. Phosphatidylethanolamine transport via ABC system (n-C16:1, periplasm), encoded by WP_075999278.1 or WP_075999873.1 or WP_076000171.1 or WP_076002377.1.
- ATP [cytosol] + H2O [cytosol] + Phosphatidylethanolamine (dioctadecanoyl, n-C18:0) [cytosol] -> ADP [cytosol] + H+ [cytosol] + Phosphate [cytosol] + Phosphatidylethanolamine (dioctadecanoyl, n-C18:0) [periplasm]. Phosphatidylethanolamine transport via ABC system (n-C18:0, periplasm), encoded by WP_075999278.1 or WP_075999873.1 or WP_076000171.1 or WP_076002377.1.
- ATP [cytosol] + H2O [cytosol] + Phosphatidylethanolamine (dioctadec-11-enoyl, n-C18:1) [cytosol] -> ADP [cytosol] + H+ [cytosol] + Phosphate [cytosol] + Phosphatidylethanolamine (dioctadec-11-enoyl, n-C18:1) [periplasm]. Phosphatidylethanolamine transport via ABC system (n-C18:1, periplasm), encoded by WP_075999278.1 or WP_075999873.1 or WP_076000171.1 or WP_076002377.1.
- ATP [cytosol] + H2O [cytosol] + Phosphatidylglycerol (didodecanoyl, n-C12:0) [cytosol] -> ADP [cytosol] + H+ [cytosol] + Phosphate [cytosol] + Phosphatidylglycerol (didodecanoyl, n-C12:0) [periplasm]. Phosphatidylglycerol transport via ABC system (n-C12:0, periplasm), encoded by WP_075999278.1 or WP_075999873.1 or WP_076000171.1.
- ATP [cytosol] + H2O [cytosol] + Phosphatidylglycerol (ditetradecanoyl, n-C14:0) [cytosol] -> ADP [cytosol] + H+ [cytosol] + Phosphate [cytosol] + Phosphatidylglycerol (ditetradecanoyl, n-C14:0) [periplasm]. Phosphatidylglycerol transport via ABC system (n-C14:0, periplasm), encoded by WP_075999278.1 or WP_075999873.1 or WP_076000171.1.
- ATP [cytosol] + H2O [cytosol] + Phosphatidylglycerol (ditetradec-7-enoyl, n-C14:1) [cytosol] -> ADP [cytosol] + H+ [cytosol] + Phosphate [cytosol] + Phosphatidylglycerol (ditetradec-7-enoyl, n-C14:1) [periplasm]. Phosphatidylglycerol transport via ABC system (n-C14:1, periplasm), encoded by WP_075999278.1 or WP_075999873.1 or WP_076000171.1.
- ATP [cytosol] + H2O [cytosol] + Phosphatidylglycerol (dihexadecanoyl, n-C16:0) [cytosol] -> ADP [cytosol] + H+ [cytosol] + Phosphate [cytosol] + Phosphatidylglycerol (dihexadecanoyl, n-C16:0) [periplasm]. Phosphatidylglycerol transport via ABC system (n-C16:0, periplasm), encoded by WP_075999278.1 or WP_075999873.1 or WP_076000171.1.
- ATP [cytosol] + H2O [cytosol] + Phosphatidylglycerol (dihexadec-9-enoyl, n-C16:1) [cytosol] -> ADP [cytosol] + H+ [cytosol] + Phosphate [cytosol] + Phosphatidylglycerol (dihexadec-9-enoyl, n-C16:1) [periplasm]. Phosphatidylglycerol transport via ABC system (n-C16:1, periplasm), encoded by WP_075999278.1 or WP_075999873.1 or WP_076000171.1.
- ATP [cytosol] + H2O [cytosol] + Phosphatidylglycerol (dioctadecanoyl, n-C18:0) [cytosol] -> ADP [cytosol] + H+ [cytosol] + Phosphate [cytosol] + Phosphatidylglycerol (dioctadecanoyl, n-C18:0) [periplasm]. Phosphatidylglycerol transport via ABC system (n-C18:0, periplasm), encoded by WP_075999278.1 or WP_075999873.1 or WP_076000171.1.
- ATP [cytosol] + H2O [cytosol] + Phosphatidylglycerol (dioctadec-11-enoyl, n-C18:1) [cytosol] -> ADP [cytosol] + H+ [cytosol] + Phosphate [cytosol] + Phosphatidylglycerol (dioctadec-11-enoyl, n-C18:1) [periplasm]. Phosphatidylglycerol transport via ABC system (n-C18:1, periplasm), encoded by WP_075999278.1 or WP_075999873.1 or WP_076000171.1.
- ATP [cytosol] + H2O [cytosol] + Phosphatidylglycerophosphate (didodecanoyl, n-C12:0) [cytosol] -> ADP [cytosol] + H+ [cytosol] + Phosphate [cytosol] + Phosphatidylglycerophosphate (didodecanoyl, n-C12:0) [periplasm]. Phosphatidylglycerophosphate transport via ABC system (n-C12:0, periplasm), encoded by WP_075999278.1 or WP_075999873.1 or WP_076000171.1 or WP_076002377.1.
- ATP [cytosol] + H2O [cytosol] + Phosphatidylglycerophosphate (ditetradecanoyl, n-C14:0) [cytosol] -> ADP [cytosol] + H+ [cytosol] + Phosphate [cytosol] + Phosphatidylglycerophosphate (ditetradecanoyl, n-C14:0) [periplasm]. Phosphatidylglycerophosphate transport via ABC system (n-C14:0, periplasm), encoded by WP_075999278.1 or WP_075999873.1 or WP_076000171.1.
- ATP [cytosol] + H2O [cytosol] + Phosphatidylglycerophosphate (ditetradec-7-enoyl, n-C14:1) [cytosol] -> ADP [cytosol] + H+ [cytosol] + Phosphate [cytosol] + Phosphatidylglycerophosphate (ditetradec-7-enoyl, n-C14:1) [periplasm]. Phosphatidylglycerophosphate transport via ABC system (n-C14:1, periplasm), encoded by WP_075999278.1 or WP_075999873.1 or WP_076000171.1.
- ATP [cytosol] + H2O [cytosol] + Phosphatidylglycerophosphate (dihexadecanoyl, n-C16:0) [cytosol] -> ADP [cytosol] + H+ [cytosol] + Phosphate [cytosol] + Phosphatidylglycerophosphate (dihexadecanoyl, n-C16:0) [periplasm]. Phosphatidylglycerophosphate transport via ABC system (n-C16:0, periplasm), encoded by WP_075999278.1 or WP_075999873.1 or WP_076000171.1 or WP_076002377.1.
- ATP [cytosol] + H2O [cytosol] + Phosphatidylglycerophosphate (dihexadec-9-enoyl, n-C16:1) [cytosol] -> ADP [cytosol] + H+ [cytosol] + Phosphate [cytosol] + Phosphatidylglycerophosphate (dihexadec-9-enoyl, n-C16:1) [periplasm]. Phosphatidylglycerophosphate transport via ABC system (n-C16:1, periplasm), encoded by WP_075999278.1 or WP_075999873.1 or WP_076000171.1 or WP_076002377.1.
- ATP [cytosol] + H2O [cytosol] + Phosphatidylglycerophosphate (dioctadecanoyl, n-C18:0) [cytosol] -> ADP [cytosol] + H+ [cytosol] + Phosphate [cytosol] + Phosphatidylglycerophosphate (dioctadecanoyl, n-C18:0) [periplasm]. Phosphatidylglycerophosphate transport via ABC system (n-C18:0, periplasm), encoded by WP_075999278.1 or WP_075999873.1 or WP_076000171.1 or WP_076002377.1.
- ATP [cytosol] + H2O [cytosol] + Phosphatidylglycerophosphate (dioctadec-11-enoyl, n-C18:1) [cytosol] -> ADP [cytosol] + H+ [cytosol] + Phosphate [cytosol] + Phosphatidylglycerophosphate (dioctadec-11-enoyl, n-C18:1) [periplasm]. Phosphatidylglycerophosphate transport via ABC system (n-C18:1, periplasm), encoded by WP_075999278.1 or WP_075999873.1 or WP_076000171.1 or WP_076002377.1.
- H2O [cytosol] + Diphosphate [cytosol] -> 2 Phosphate [cytosol] + H+ [periplasm]. Inorganic diphosphatase (one proton translocation) (periplasm) (EC 3.6.1.1), encoded by WP_075999749.1.
- H+ [periplasm] + Propionate (n-C3:0) [periplasm] -> H+ [cytosol] + Propionate (n-C3:0) [cytosol]. H+/Propionate symporter (periplasm), encoded by WP_076000621.1.
- Sodium [periplasm] + Propionate (n-C3:0) [periplasm] -> Sodium [cytosol] + Propionate (n-C3:0) [cytosol]. Na+/Propionate symporter (periplasm), encoded by WP_076000621.1.
- ATP [cytosol] + H2O [cytosol] + L-Prolinylglycine [periplasm] -> ADP [cytosol] + H+ [cytosol] + Phosphate [cytosol] + L-Prolinylglycine [cytosol]. L-Prolinylglycine (Pro-Gly) transport via ABC system (periplasm), no gene assigned.
- ATP [cytosol] + H2O [cytosol] + Putrescine [periplasm] -> ADP [cytosol] + H+ [cytosol] + Phosphate [cytosol] + Putrescine [cytosol]. Putrescine transport via ABC system (periplasm) (EC 3.6.3.31), encoded by WP_076000202.1.
- P-methyltoluene [periplasm] <-> P-methyltoluene [cytosol]. P XYLtpp, no gene assigned.
- Sodium [periplasm] + Pyruvate [periplasm] -> Sodium [cytosol] + Pyruvate [cytosol]. Pyruvate transport via sodium symport, encoded by WP_076000621.1.
- ATP [cytosol] + H2O [cytosol] + Salmochelin-S4 [cytosol] -> ADP [cytosol] + H+ [cytosol] + Phosphate [cytosol] + Salmochelin-S4 [periplasm]. Salmochelin S4 transport via ABC system periplasm, encoded by WP_076000171.1.
- D-tartrate [periplasm] <-> D-tartrate [cytosol]. D Tartrate facilitated transport periplasm, no gene assigned.
- ATP [cytosol] + H2O [cytosol] + Taurine [periplasm] -> ADP [cytosol] + H+ [cytosol] + Phosphate [cytosol] + Taurine [cytosol]. Taurine transport via ABC system (periplasm) (EC 3.6.3.36), no gene assigned.
- Toluene [periplasm] <-> Toluene [cytosol]. Toluene transport via diffusion, no gene assigned.
- H+ [periplasm] + L-Tyrosine [periplasm] <-> H+ [cytosol] + L-Tyrosine [cytosol]. L-tyrosine reversible transport via proton symport (periplasm), encoded by WP_076000045.1.
- Zinc [cytosol] + H+ [periplasm] + Potassium [periplasm] -> H+ [cytosol] + Potassium [cytosol] + Zinc [periplasm]. Zinc transport out via antiport (periplasm), encoded by WP_075998498.1 and WP_075998499.1 and WP_076002042.1 and WP_084179965.1.
- H+ [periplasm] + D Arabinose [periplasm] -> H+ [cytosol] + D Arabinose [cytosol]. D-arabinose transport via proton symport (periplasm), encoded by WP_075998799.1.
- H+ [periplasm] + D Arabinose [cytosol] -> H+ [cytosol] + D Arabinose [periplasm]. D-arabinose transport via proton antiport (periplasm), encoded by WP_084179047.1.
- GTP [cytosol] + H2O [cytosol] + Fe2+ [periplasm] -> Fe2+ [cytosol] + GDP [cytosol] + H+ [cytosol] + Phosphate [cytosol]. Iron (II) transport via ABC system (GTP) (periplasm), encoded by WP_075998716.1.
- Fe2+ [cytosol] + H+ [periplasm] + Potassium [periplasm] -> H+ [cytosol] + Potassium [cytosol] + Fe2+ [periplasm]. Iron(II) transport out via antiport (periplasm), encoded by WP_075998498.1 and WP_075998499.1 and WP_076002042.1 and WP_084179965.1.
- H+ [cytosol] + Indole [cytosol] -> H+ [periplasm] + Indole [periplasm]. Indole transport via proton symport, irreversible (periplasm), encoded by WP_076000220.1 or (WP_076000220.1 and WP_076000221.1) or (WP_075999671.1 and WP_076000220.1 and WP_076000221.1).
- H+ [periplasm] + Indole [periplasm] <-> H+ [cytosol] + Indole [cytosol]. Indole transport via proton symport, reversible (periplasm), no gene assigned.
- H+ [periplasm] + Melibiose [periplasm] -> H+ [cytosol] + Melibiose [cytosol]. Melibiose transport in via symport (periplasm), encoded by WP_075999569.1.
- Melibiose [cytosol] + H+ [periplasm] -> H+ [cytosol] + Melibiose [periplasm]. Melibiose transport in via antiport (periplasm), no gene assigned.

Genes: WP_076000621.1, WP_076002033.1, WP_075998799.1, WP_075998279.1, WP_076001713.1, WP_075998498.1, WP_075998499.1, WP_076002042.1, WP_084179965.1, WP_075999508.1, WP_075999911.1, WP_075999618.1, WP_084179047.1, WP_075999463.1, WP_075998716.1, WP_076000171.1, WP_084180018.1, WP_075999978.1, WP_075998648.1, WP_076000045.1, WP_076000220.1, WP_076000221.1, WP_075999671.1, WP_075999278.1, WP_075999873.1, WP_076001701.1, WP_076000783.1, WP_075999569.1, WP_075999607.1, WP_075998469.1, WP_076002377.1, WP_075999749.1, WP_076000202.1